Chorismate biosynthesis in Seonamhaeicola aphaedonensis

Class: Metabolic intermediate biosynthesis. Proteins placed by automatic annotation (unreviewed entries).

Sub-pathway: chorismate from D-erythrose 4-phosphate and phosphoenolpyruvate
Step 3 of 7: 3-dehydroquinate dehydratase (EC 4.2.1.10). Genes: aroQ (DFQ02_102384, A0A3D9HL27)
  3-dehydroquinate = 3-dehydroshikimate + H2O [RHEA:21096]
Step 5 of 7: shikimate kinase (EC 2.7.1.71). Genes: aroK (DFQ02_107126, A0A3D9H900)
  shikimate + ATP = 3-phosphoshikimate + ADP + H(+) [RHEA:13121]
Step 6 of 7: 3-phosphoshikimate 1-carboxyvinyltransferase (EC 2.5.1.19). Genes: aroA (DFQ02_101293, A0A3D9HL91)
  3-phosphoshikimate + phosphoenolpyruvate = 5-O-(1-carboxyvinyl)-3-phosphoshikimate + phosphate [RHEA:21256]
Step 7 of 7: chorismate synthase (EC 4.2.3.5). Genes: aroC (DFQ02_102183, A0A3D9HJF1)
  5-O-(1-carboxyvinyl)-3-phosphoshikimate = chorismate + phosphate [RHEA:21020]
